Bacterial secretion system - Fluviicola taffensis
KEGG pathway fte03070
Organism: Fluviicola taffensis (Prokaryotes > Bacteria > Bacteroidota > Fluviicola)
Derived from the reference map by orthology, which does not show that the pathway is active here.
Class: Environmental Information Processing > Membrane transport

[Genes]
Fluta_0123: outer membrane efflux protein [K12340]
Fluta_0363: outer membrane efflux protein [K12340]
Fluta_2558: outer membrane efflux protein [K12340]
Fluta_3716: outer membrane efflux protein [K12340]
Fluta_3745: outer membrane efflux protein [K12340]
Fluta_4014: outer membrane efflux protein [K12340]
Fluta_4035: protein-export membrane protein SecD [K12257]
Fluta_2154: preprotein translocase, SecE subunit [K03073]
Fluta_2280: preprotein translocase, SecG subunit [K03075]
Fluta_0759: protein translocase subunit secY/sec61 alpha [K03076]
Fluta_3438: protein translocase subunit yajC [K03210]
Fluta_3509: Membrane protein oxaA [K03217]
Fluta_2922: protein translocase subunit secA [K03070; EC 7.4.2.8]
Fluta_2700: signal recognition particle-docking protein FtsY [K03110]
Fluta_2893: signal recognition particle subunit FFH/SRP54 (srp54) [K03106; EC 3.6.5.4]
Fluta_1463: Sec-independent protein translocase protein tatA/E-like protein [K03116]
Fluta_0848: Sec-independent protein translocase, TatC subunit [K03118]
